L-methionine biosynthesis via de novo pathway in Jannaschia seohaensis

Class: Amino-acid biosynthesis. Proteins placed by automatic annotation (unreviewed entries).

Sub-pathway: L-homocysteine from O-succinyl-L-homoserine
Step 1 of 1. Genes: metZ (BCF38_105293, A0A2Y9AXN7)
  O-succinyl-L-homoserine + hydrogen sulfide = L-homocysteine + succinate [RHEA:27826]

Sub-pathway: L-homoserine from L-aspartate
Step 1 of 3: aspartate kinase (EC 2.7.2.4). Genes: BCF38_1163 (A0A2Y9B364)
  L-aspartate + ATP = 4-phospho-L-aspartate + ADP [RHEA:23776]
Step 2 of 3: aspartate-semialdehyde dehydrogenase (EC 1.2.1.11). Genes: asd (BCF38_1089, A0A2Y9C1X7)
  L-aspartate 4-semialdehyde + phosphate + NADP(+) = 4-phospho-L-aspartate + NADPH + H(+) [RHEA:24284]

Sub-pathway: O-acetyl-L-homoserine from L-homoserine
Step 1 of 1: homoserine O-acetyltransferase (EC 2.3.1.31). Genes: metAA (BCF38_102253, A0A2Y9ABU3)
  L-homoserine + acetyl-CoA = O-acetyl-L-homoserine + CoA [RHEA:13701]

Not placed at a step:
Other members. Genes: BCF38_103255 (A0A2Y9AJ51)
